# Sulfur relay system - Flavobacterium cyclinae
KEGG pathway fcc04122
Organism: Flavobacterium cyclinae (Prokaryotes > Bacteria > Bacteroidota > Flavobacterium)
Projected from a reference pathway through KEGG orthologs, so not all of it need apply to this organism.
Class: Genetic Information Processing > Folding, sorting and degradation

## Interactions and regulation (reference wiring, genes placed by orthology)
* Key: -> activation, -| inhibition, => induced expression, =| repressed expression, --- binding, -+- dissociation, ..> indirect effect, -/- lost interaction, ... state change.
* LOS86_05180 [iscS] -> LOS86_03190 [moeZR]

## Genes
* LOS86_05180: cysteine desulfurase [K04487; EC 2.8.1.7]
* mnmA (LOS86_09535): tRNA 2-thiouridine(34) synthase MnmA [K00566; EC 2.8.1.13]
* LOS86_03195: molybdenum cofactor biosynthesis protein MoaE [K03635; EC 2.8.1.12]
* moaA (LOS86_03205): GTP 3',8-cyclase MoaA [K03639; EC 4.1.99.22]
* LOS86_03190: HesA/MoeB/ThiF family protein [K21147; EC 2.7.7.80, 2.7.7.-, 2.8.1.11, 2.8.1.-]
